A KEGG organism pathway
Organism: Pogoniulus pusillus (red-fronted tinkerbird) (Eukaryotes > Animals > Birds > other Telluraves)
Genes are placed on KEGG's reference pathway by orthology. The organism may not use every step.
Only part of this genome's gene assignments is listed here.

Reaction sequence 1:
(1) Uracil <=> 5,6-Dihydrouracil. 5,6-Dihydrouracil + NADP+ <=> Uracil + NADPH + H+ (R00978, EC 1.3.1.2). Catalysed by dihydropyrimidine dehydrogenase (NADP+): DPYD (135177409).
(2) 5,6-Dihydrouracil <=> 3-Ureidopropionate. 5,6-Dihydrouracil + H2O <=> 3-Ureidopropionate (R02269, EC 3.5.2.2). Catalysed by dihydropyrimidinase: DPYS (135181177).
(3) 3-Ureidopropionate <=> beta-Alanine. 3-Ureidopropionate + H2O <=> beta-Alanine + CO2 + Ammonia (R00905, EC 3.5.1.6). Catalysed by beta-ureidopropionase: UPB1 (135188848).
(4) New starting compound: Thymine => (R)-5,6-Dihydrothymine. (R)-5,6-Dihydrothymine + NADP+ <=> Thymine + NADPH + H+ (R01415, EC 1.3.1.2). Catalysed by dihydropyrimidine dehydrogenase (NADP+): DPYD.
(5) (R)-5,6-Dihydrothymine => (R)-3-Ureidoisobutyrate. (R)-5,6-Dihydrothymine + H2O <=> (R)-3-Ureidoisobutyrate (R03055, EC 3.5.2.2). Catalysed by dihydropyrimidinase: DPYS.
(6) (R)-3-Ureidoisobutyrate => (R)-3-Amino-2-methylpropanoate. (R)-3-Ureidoisobutyrate + H2O <=> (R)-3-Amino-2-methylpropanoate + CO2 + Ammonia (R04666, EC 3.5.1.6). Catalysed by beta-ureidopropionase: UPB1.

Reaction sequence 2 (genes listed for only part of it):
(1) Propanoyl-CoA <=> Propenoyl-CoA. Electron-transferring flavoprotein + Propanoyl-CoA <=> Reduced electron-transferring flavoprotein + Propenoyl-CoA (R04432, EC 1.3.8.1). Catalysed by butyryl-CoA dehydrogenase: ACADS (135189027). Alternatively: Propanoyl-CoA + Oxygen <=> Propenoyl-CoA + Hydrogen peroxide (R12356, EC 1.3.3.6). Catalysed by acyl-CoA oxidase: ACOX1 (135179320), ACOX3 (135179614).
(2) Propenoyl-CoA <=> 3-Hydroxypropionyl-CoA. 3-Hydroxypropionyl-CoA <=> Propenoyl-CoA + H2O (R03045, EC 4.2.1.17). Catalysed by enoyl-CoA hydratase: ECHS1 (135176176); enoyl-CoA hydratase / 3-hydroxyacyl-CoA dehydrogenase / 3,2-trans-enoyl-CoA isomerase: EHHADH (135186880); enoyl-CoA hydratase / long-chain 3-hydroxyacyl-CoA dehydrogenase: HADHA (135176990).
(3) 3-Hydroxypropionyl-CoA <=> 3-Hydroxypropanoate. 3-Hydroxypropanoate + CoA <=> 3-Hydroxypropionyl-CoA + H2O (R03158, EC 3.1.2.4). Catalysed by 3-hydroxyisobutyryl-CoA hydrolase: HIBCH (135183053).
(4) 3-Hydroxypropanoate <=> 3-Oxopropanoate. Reaction R01608.
(5) 3-Oxopropanoate => Acetyl-CoA. 3-Oxopropanoate + CoA + NAD+ <=> Acetyl-CoA + CO2 + NADH + H+ (R00705, EC 1.2.1.18, 1.2.1.27). Catalysed by malonate-semialdehyde dehydrogenase (acetylating) / methylmalonate-semialdehyde dehydrogenase: ALDH6A1 (135178445). Alternatively: 3-Oxopropanoate + CoA + NADP+ <=> Acetyl-CoA + CO2 + NADPH + H+ (R00706, EC 1.2.1.18). Catalysed by malonate-semialdehyde dehydrogenase (acetylating) / methylmalonate-semialdehyde dehydrogenase: ALDH6A1.

Further reactions:
  beta-Alanine <=> 3-Oxopropanoate. beta-Alanine + 2-Oxoglutarate <=> 3-Oxopropanoate + L-Glutamate (R00908, EC 2.6.1.19). Catalysed by 4-aminobutyrate aminotransferase / (S)-3-amino-2-methylpropionate transaminase: ABAT (135180543).
  beta-Alanine <=> beta-Alanyl-L-lysine. ATP + L-Lysine + beta-Alanine <=> ADP + Orthophosphate + beta-Alanyl-L-lysine (R00910, EC 6.3.2.11). Catalysed by carnosine synthase: CARNS1 (135186050).
  beta-Alanine => beta-Alanyl-L-arginine. ATP + L-Arginine + beta-Alanine <=> ADP + Orthophosphate + beta-Alanyl-L-arginine (R00912, EC 6.3.2.11). Catalysed by carnosine synthase: CARNS1.
  beta-Alanine => Carnosine. ATP + L-Histidine + beta-Alanine <=> ADP + Orthophosphate + Carnosine (R01164, EC 6.3.2.11). Catalysed by carnosine synthase: CARNS1.
  Carnosine => beta-Alanine + L-Histidine. Carnosine + H2O <=> beta-Alanine + L-Histidine (R01166, EC 3.4.13.18, 3.4.13.20). Catalysed by beta-Ala-His dipeptidase: 135178939; cytosolic nonspecific dipeptidase: CNDP2 (135178841).
  beta-Alanine => beta-Alanyl-N(pi)-methyl-L-histidine. ATP + N(pi)-Methyl-L-histidine + beta-Alanine <=> ADP + Orthophosphate + beta-Alanyl-N(pi)-methyl-L-histidine (R03286, EC 6.3.2.11). Catalysed by carnosine synthase: CARNS1.
  beta-Alanyl-N(pi)-methyl-L-histidine => beta-Alanine. beta-Alanyl-N(pi)-methyl-L-histidine + H2O <=> beta-Alanine + N(pi)-Methyl-L-histidine (R03288, EC 3.4.13.20). Catalysed by beta-Ala-His dipeptidase: 135178939.
  L-Aspartate => beta-Alanine. L-Aspartate <=> beta-Alanine + CO2 (R00489, EC 4.1.1.15). Catalysed by glutamate decarboxylase: GAD2 (135185703), GAD1 (135185934).
  Malonyl-CoA => Acetyl-CoA. Malonyl-CoA <=> Acetyl-CoA + CO2 (R00233, EC 4.1.1.9). Catalysed by malonyl-CoA decarboxylase: MLYCD (135184351).
  3-Aminopropanal => beta-Alanine. 3-Aminopropanal + NAD+ + H2O <=> beta-Alanine + NADH + H+ (R00904, EC 1.2.1.3, 1.2.1.5). Catalysed by aldehyde dehydrogenase (NAD+): 135187309, ALDH3A2 (135187387), ALDH2 (135188933); aldehyde dehydrogenase (NAD(P)+): 135186002; aldehyde dehydrogenase family 9 member A1: ALDH9A1 (135177768); aldehyde dehydrogenase family 7 member A1: ALDH7A1 (135193223).
  4-Aminobutyraldehyde => 4-Aminobutanoate. 4-Aminobutyraldehyde + NAD+ + H2O <=> 4-Aminobutanoate + NADH + H+ (R02549, EC 1.2.1.3). Catalysed by aldehyde dehydrogenase (NAD+): 135187309, ALDH3A2, ALDH2; aldehyde dehydrogenase family 9 member A1: ALDH9A1; aldehyde dehydrogenase family 7 member A1: ALDH7A1.
  1,3-Diaminopropane => 3-Aminopropanal. 1,3-Diaminopropane + Oxygen + H2O <=> 3-Aminopropanal + Ammonia + Hydrogen peroxide (R03139, EC 1.4.3.21). Catalysed by primary-amine oxidase: 135191620, AOC3 (135191621).

The pathway described above: beta-Alanine metabolism - Pogoniulus pusillus (red-fronted tinkerbird)
KEGG pathway ppus00410
Class: Metabolism > Metabolism of other amino acids

Modules complete in this genome:
  Pyrimidine degradation, uracil => beta-alanine, thymine => 3-aminoisobutanoate (M00046)
